One subsystem of Path2Models BMID000000140991, a genome-scale metabolic model of Schistosoma mansoni: 2 reactions and 3 genes.
The model assigns no subsystems; reactions are grouped by the KEGG pathway of their KEGG reaction, so a group may be only a fragment of its pathway. Arrows are two-way because the pipeline did not curate directions.

1. acetyl-CoA:acetoacetyl-CoA C-acetyltransferase (thioester-hydrolysing, carboxymethyl-forming), EC 2.3.3.10, 4.1.3.5
   H(+) + CoA + (3S)-3-hydroxy-3-methylglutaryl-CoA(5-) <=> acetoacetyl-CoA(4-) + H2O + acetyl-CoA(4-)  (intracellular)
   Genes: Smp_195010
   KEGG R01978

2. (S)-3-hydroxy-3-methylglutaryl-CoA acetoacetate-lyase (acetyl-CoA-forming), EC 4.1.3.4
   acetoacetate + acetyl-CoA(4-) <=> (3S)-3-hydroxy-3-methylglutaryl-CoA(5-)  (intracellular)
   Genes: Smp_185140 or MetaCyc_SMP_185140_MONOMER
   KEGG R01360

Subsystem: Synthesis and degradation of ketone bodies